Peptidoglycan recycling in Alcanivorax nanhaiticus

Class: Cell wall biogenesis. Proteins placed by automatic annotation (unreviewed entries).

Member: anhydro-N-acetylmuramic acid kinase (EC 2.7.1.170). Genes: anmK (Y5S_01477, A0A095TRM9)
  1,6-anhydro-N-acetyl-beta-muramate + ATP + H2O = N-acetyl-D-muramate 6-phosphate + ADP + H(+) [RHEA:24952]
Member: UDP-N-acetylmuramate L-alanyl-gamma-D-glutamyl-meso-2,6-diaminoheptanedioate ligase (EC 6.3.2.45). Genes: mpl (Y5S_00785, A0A095TVA4)
  UDP-N-acetyl-alpha-D-muramate + L-alanyl-gamma-D-glutamyl-meso-2,6-diaminopimelate + ATP = UDP-N-acetyl-alpha-D-muramoyl-L-alanyl-gamma-D-glutamyl-meso-2,6-diaminopimelate + ADP + phosphate + H(+) [RHEA:29563]
Other members. Genes: nagZ (Y5S_00126, A0A095SQ34)
